Organism: Hevea brasiliensis. Proteins placed by automatic annotation (unreviewed entries).

Sub-pathway: iminoaspartate from L-aspartate (oxidase route)
Step 1 of 1: L-aspartate oxidase (EC 1.4.3.16). Genes: GH714_010400 (A0A6A6M5G2)
  L-aspartate + O2 = iminosuccinate + H2O2 [RHEA:25876]

Sub-pathway: nicotinate D-ribonucleotide from nicotinate
Step 1 of 1: nicotinate phosphoribosyltransferase (EC 6.3.4.21). Genes: GH714_014646 (A0A6A6K5D2), GH714_014652 (A0A6A6K5P7), GH714_014927 (A0A6A6KRG5), GH714_032423 (A0A6A6L1R0), GH714_032372 (A0A6A6L573), GH714_030856 (A0A6A6LV82), GH714_000528 (A0A6A6MVG0), GH714_028947 (A0A6A6N6Y8), GH714_029061 (A0A6A6N7R7)
  5-phospho-alpha-D-ribose 1-diphosphate + nicotinate + ATP + H2O = nicotinate beta-D-ribonucleotide + ADP + phosphate + diphosphate [RHEA:36163]

Sub-pathway: deamido-NAD(+) from nicotinate D-ribonucleotide
Step 1 of 1: nicotinate-nucleotide adenylyltransferase (EC 2.7.7.18); nicotinamide-nucleotide adenylyltransferase (EC 2.7.7.1). Genes: GH714_042451 (A0A6A6M3S5)
  nicotinate beta-D-ribonucleotide + ATP + H(+) = deamido-NAD(+) + diphosphate [RHEA:22860]
  beta-nicotinamide D-ribonucleotide + ATP + H(+) = diphosphate + NAD(+) [RHEA:21360]

Sub-pathway: NAD(+) from deamido-NAD(+) (L-Gln route)
Step 1 of 1: NAD(+) synthase (glutamine-hydrolyzing) (EC 6.3.5.1). Genes: GH714_011241 (A0A6A6MIC2)
  deamido-NAD(+) + L-glutamine + ATP + H2O = L-glutamate + AMP + diphosphate + NAD(+) + H(+) [RHEA:24384]

Sub-pathway: quinolinate from iminoaspartate
Step 1 of 1: quinolinate synthase (EC 2.5.1.72). Genes: GH714_040624 (A0A6A6KYU6)
  iminosuccinate + dihydroxyacetone phosphate = quinolinate + phosphate + 2 H2O + H(+) [RHEA:25888]

Not placed at a step:
Other members. Genes: GH714_042975 (A0A6A6K004), GH714_043345 (A0A6A6K201), GH714_011245 (A0A6A6MI86)

Pathway: NAD(+) biosynthesis (cofactor biosynthesis) in Hevea brasiliensis.
